Organism: Beta vulgaris
Source: MapMan bin assignment (PLAZA 5.0)

Genes assigned to this bin (1):
- EL10Ac1g01744

MapMan bin: RNA processing > RNA 3'-end processing > mRNA polyadenylation > Cleavage Stimulatory Factor (CstF) complex > component CstF64/Rna15
Identifier: 16.3.1.3.2
Parent bin: RNA processing > RNA 3'-end processing > mRNA polyadenylation > Cleavage Stimulatory Factor (CstF) complex
